Organism: Siminovitchia acidinfaciens. Proteins placed by automatic annotation (unreviewed entries).

Sub-pathway: L-ectoine from L-aspartate 4-semialdehyde
Step 1 of 3: diaminobutyrate--2-oxoglutarate transaminase (EC 2.6.1.76). Genes: ectB (D4T97_019800, A0A429XT61)
  L-2,4-diaminobutanoate + 2-oxoglutarate = L-aspartate 4-semialdehyde + L-glutamate [RHEA:11160]
Step 2 of 3: diaminobutyrate acetyltransferase (EC 2.3.1.178). Genes: ectA (D4T97_019795, A0A429XT77)
  L-2,4-diaminobutanoate + acetyl-CoA = (2S)-4-acetamido-2-aminobutanoate + CoA + H(+) [RHEA:16901]
Step 3 of 3: ectoine synthase (EC 4.2.1.108). Genes: ectC (D4T97_019805, A0A429XT40)
  (2S)-4-acetamido-2-aminobutanoate = L-ectoine + H2O [RHEA:17281]

Pathway: ectoine biosynthesis (amine and polyamine biosynthesis) in Siminovitchia acidinfaciens.
